Pathway: Steroid degradation - Mycobacterium hainanense
KEGG pathway mhaf00984
Organism: Mycobacterium hainanense (Prokaryotes > Bacteria > Actinomycetota > Mycobacterium)
The steps and any description are KEGG's general ones. This genome's genes are matched to them by orthology.
Only part of this genome's gene assignments is listed here.
Class: Metabolism > Xenobiotics biodegradation and metabolism

## Reactions
  Cholesterol => Cholest-4-en-3-one. Cholesterol + Oxygen <=> Cholest-4-en-3-one + Hydrogen peroxide (R01459, EC 1.1.3.6). Catalysed by cholesterol oxidase: ACEL92_16380.
  3,4-Dihydroxy-9,10-secoandrosta-1,3,5(10)-triene-9,17-dione => 3-Hydroxy-5,9,17-trioxo-4,5:9,10-disecoandrosta-1(10),2-dien-4-oate. 3,4-Dihydroxy-9,10-secoandrosta-1,3,5(10)-triene-9,17-dione + Oxygen <=> 3-Hydroxy-5,9,17-trioxo-4,5:9,10-disecoandrosta-1(10),2-dien-4-oate (R04597, EC 1.13.11.25). Catalysed by 3,4-dihydroxy-9,10-secoandrosta-1,3,5(10)-triene-9,17-dione 4,5-dioxygenase: hsaC (ACEL92_02990), bphC (ACEL92_14455).
  3-Hydroxy-5,9,17-trioxo-4,5:9,10-disecoandrosta-1(10),2-dien-4-oate => 3-[(3aS,4S,7aS)-7a-Methyl-1,5-dioxo-octahydro-1H-inden-4-yl]propanoate. 3-Hydroxy-5,9,17-trioxo-4,5:9,10-disecoandrosta-1(10),2-dien-4-oate + H2O <=> 3-[(3aS,4S,7aS)-7a-Methyl-1,5-dioxo-octahydro-1H-inden-4-yl]propanoate + (2Z,4Z)-2-Hydroxyhexa-2,4-dienoate (R09883, EC 3.7.1.17). Catalysed by 4,5:9,10-diseco-3-hydroxy-5,9,17-trioxoandrosta-1(10),2-diene-4-oate hydrolase: hsaD (ACEL92_02985).
  3-[(3aS,4S,7aS)-7a-Methyl-1,5-dioxo-octahydro-1H-inden-4-yl]propanoate => 3-[(3aS,4S,7aS)-7a-Methyl-1,5-dioxo-octahydro-1H-inden-4-yl]propanoyl-CoA. ATP + 3-[(3aS,4S,7aS)-7a-Methyl-1,5-dioxo-octahydro-1H-inden-4-yl]propanoate + CoA <=> AMP + Diphosphate + 3-[(3aS,4S,7aS)-7a-Methyl-1,5-dioxo-octahydro-1H-inden-4-yl]propanoyl-CoA (R10769, EC 6.2.1.41). Catalysed by HIP---CoA ligase: ACEL92_04700.
  3-[(3aS,4S,7aS)-7a-Methyl-1,5-dioxo-octahydro-1H-inden-4-yl]propanoyl-CoA <=> 3-[(3aS,4S,5R,7aS)-5-Hydroxy-7a-methyl-1-oxooctahydro-1H-inden-4-yl]propanoyl-CoA (R13475, EC 1.1.-.-). Catalysed by hydroxylacyl dehydrogenase: ipdF (ACEL92_03050).
  3-[(3aS,4S,5R,7aS)-5-Hydroxy-7a-methyl-1-oxooctahydro-1H-inden-4-yl]-3-oxopropanoyl-CoA => Acetyl-CoA + (3aS,4S,5R,7aS)-5-Hydroxy-7a-methyl-1-oxooctahydro-1H-indene-4-carboxyl-CoA. 3-[(3aS,4S,5R,7aS)-5-Hydroxy-7a-methyl-1-oxooctahydro-1H-inden-4-yl]-3-oxopropanoyl-CoA + CoA <=> (3aS,4S,5R,7aS)-5-Hydroxy-7a-methyl-1-oxooctahydro-1H-indene-4-carboxyl-CoA + Acetyl-CoA (R13479, EC 2.3.1.16). Catalysed by acetyl-CoA acyltransferase: ACEL92_06830, ACEL92_21235.
  (3aS,4S,5R,7aS)-5-Hydroxy-7a-methyl-1-oxooctahydro-1H-indene-4-carboxyl-CoA <=> (7aS)-7a-Methyl-1,5-dioxo-2,3,5,6,7,7a-hexahydro-1H-indene-4-carboxyl-CoA (R13480). Catalysed by hydroxylacyl dehydrogenase: ipdF; acyl-CoA dehydrogenase: ipdC (ACEL92_03075).
  (3R)-2-(2-carboxyethyl)-3-methyl-6-oxocyclohex-1-ene-1-carboxyl-CoA => 9-Carboxy-6-methyl-3,7-dioxononanoyl-CoA. (3R)-2-(2-carboxyethyl)-3-methyl-6-oxocyclohex-1-ene-1-carboxyl-CoA + H2O <=> 9-Carboxy-6-methyl-3,7-dioxononanoyl-CoA (R13482, EC 4.1.-.-). Catalysed by COCHEA-CoA hydrolase alpha subunit: ipdA (ACEL92_03085); COCHEA-CoA hydrolase beta subunit: ipdB (ACEL92_03080).
  9-Carboxy-6-methyl-3,7-dioxononanoyl-CoA => Acetyl-CoA + 7-Carboxy-4-methyl-5-oxoheptanoyl-CoA. 9-Carboxy-6-methyl-3,7-dioxononanoyl-CoA + CoA <=> 7-Carboxy-4-methyl-5-oxoheptanoyl-CoA + Acetyl-CoA (R13483, EC 2.3.1.16). Catalysed by acetyl-CoA acyltransferase: ACEL92_06830, ACEL92_21235.
  3,24-Dioxocholest-4-en-26-oyl-CoA => Propanoyl-CoA + 3-Oxochol-4-en-24-oyl-CoA. 3,24-Dioxocholest-4-en-26-oyl-CoA + CoA <=> 3-Oxochol-4-en-24-oyl-CoA + Propanoyl-CoA (R13467, EC 2.3.1.16). Catalysed by acetyl-CoA acyltransferase: ACEL92_06830, ACEL92_21235.
  3,22-Dioxochol-4-en-24-oyl-CoA => Acetyl-CoA + 3-Oxopregnene-20-carboxyl-CoA. 3,22-Dioxochol-4-en-24-oyl-CoA + CoA <=> 3-Oxopregnene-20-carboxyl-CoA + Acetyl-CoA (R13471, EC 2.3.1.16). Catalysed by acetyl-CoA acyltransferase: ACEL92_06830, ACEL92_21235.
  3-Oxo-4,17-pregnadiene-20-carboxyl-CoA => 17-Hydroxy-3-oxo-4-pregnene-20-carboxyl-CoA. 3-Oxo-4,17-pregnadiene-20-carboxyl-CoA + H2O <=> 17-Hydroxy-3-oxo-4-pregnene-20-carboxyl-CoA (R13473, EC 4.2.1.-). Catalysed by 3-oxo-4,17-pregnadiene-20-carboxyl-CoA hydratase beta subunit: ACEL92_09420.
